Organism: Junco hyemalis. Proteins placed by automatic annotation (unreviewed entries).

Member: alkylglycerone-phosphate synthase (EC 2.5.1.26). Genes: ENSJHYG00000012514.1 (A0A8C5JCZ0)
  a long chain fatty alcohol + a 1-acylglycerone 3-phosphate = a 1-O-alkylglycerone 3-phosphate + a long-chain fatty acid + H(+) [RHEA:36171]
  1-hexadecanoylglycerone 3-phosphate + a long-chain fatty acid = a 1-acylglycerone 3-phosphate + hexadecanoate [RHEA:40727]
  1-hexadecanoylglycerone 3-phosphate + hexadecan-1-ol = 1-O-hexadecylglycerone 3-phosphate + hexadecanoate + H(+) [RHEA:40659]

Pathway: ether lipid biosynthesis (glycerolipid metabolism) in Junco hyemalis.
